Organism: Triticum turgidum
Source: MapMan bin assignment (PLAZA 5.0)

Receptor protein (3):
TRITD3Av1G194800, TRITD3Bv1G177860, TRITD4Av1G201080

Receptor protein (3):
TRITD3Av1G032230 TRITD3Bv1G039450 TRITD4Av1G257910

MapMan bin: Phytohormone action > salicylic acid > perception and signal transduction
Identifier: 11.8.2
Parent bin: Phytohormone action > salicylic acid
Child terms with annotated genes: Phytohormone action > salicylic acid > perception and signal transduction > receptor protein (NPR3/4) (3); Phytohormone action > salicylic acid > perception and signal transduction > receptor protein (NPR1) (3)
